Tyrosine metabolism in Jannaschia pohangensis DSM 19073
Subsystem of EMBL GEMs Jannaschia pohangensis DSM 19073, a genome-scale metabolic model of Jannaschia pohangensis DSM 19073. It holds 6 reactions and 5 genes.
The model file names no subsystems; reactions are grouped by the subsystem or pathway that their identifiers have in BiGG, VMH, KEGG or MetaCyc, so a group may be only a fragment of its pathway.

1. 4 Hydroxyphenylpyruvateoxygen oxidoreductase, EC 1.13.11.27
   3-(4-Hydroxyphenyl)pyruvate + O2 → CO2 + Homogentisate  (cytosol)
   Genes: WP_092779073.1

2. Homogentisateoxygen 1 2 oxidoreductase  decyclizing, EC 1.13.11.5
   O2 + Homogentisate → H+ + 4 Maleylacetoacetate  (cytosol)
   Genes: WP_092776944.1

3. Maleylacetoacetate isomerase, EC 5.2.1.2
   4 Maleylacetoacetate → 4 Fumarylacetoacetate  (cytosol)
   Genes: WP_092784211.1

4. Fumarylacetoacetase, EC 3.7.1.2
   H2O + 4 Fumarylacetoacetate → Acetoacetate + Fumarate + H+  (cytosol)

5. 5 carboxymethyl 2 hydroxymuconate delta isomerase, EC 5.3.3.10
   5-Carboxymethyl-2-hydroxymuconate → 5-Carboxy-2-oxohept-3-enedioate  (cytosol)

6. 2-hydroxyhepta-2,4-diene-1,7-dioate isomerase
   2-Hydroxyhepta-2-4-dienedioate ⇌ 2-Oxohept-3-ene-1,7-dioate  (cytosol)
   Genes: WP_092782986.1 or WP_092784087.1

Genes: WP_092779073.1, WP_092776944.1, WP_092782986.1, WP_092784087.1, WP_092784211.1